One subsystem of Gut microbiome atlas model msp_1094, a genome-scale metabolic model of unclassified Christensenellaceae-Catabacteriaceae (metagenomic species pangenome msp_1094): 19 reactions.
The model file names no subsystems; reactions are grouped by the subsystem or pathway that their identifiers have in BiGG, VMH, KEGG or MetaCyc, so a group may be only a fragment of its pathway.

1. L-Serine hydro-lyase (deaminating), EC 4.3.1.17
   L-Serine ⇌ H2O + Dehydroalanine  (cytosol)

2. Acetyl-CoA:L-homoserine O-acetyltransferase, EC 2.3.1.31
   Acetyl-CoA + L-Homoserine → CoA + O-Acetyl-L-homoserine  (cytosol)

3. O-Acetyl-L-homoserine acetate-lyase (adding methanethiol), EC 2.5.1.49, 4.2.99.8, 4.2.99.10
   H2S + O-Acetyl-L-homoserine → Acetate + H+ + Homocysteine  (cytosol)

4. O-Acetyl-L-homoserine succinate-lyase (adding cysteine), EC 2.5.1.49, 4.2.99.9
   L-Cysteine + O-Acetyl-L-homoserine ⇌ Acetate + Cystathionine  (cytosol)

5. S-Adenosyl-L-methionine:L-homocysteine S-methyltransferase, EC 2.1.1.10
   S-Adenosyl-L-methionine + Homocysteine → S-Adenosyl-homocysteine + L-Methionine + H+  (cytosol)

6. S-Adenosyl-L-homocysteine homocysteinylribohydrolase, EC 3.2.2.9
   H2O + S-Adenosyl-homocysteine ⇌ Adenine + S-Ribosylhomocysteine  (cytosol)

7. ATP:L-methione S-adenosyltransferase, EC 2.5.1.6
   H2O + ATP + L-Methionine ⇌ Phosphate + PPi + S-Adenosyl-L-methionine  (cytosol)

8. L-Methionine methanethiol-lyase (deaminating), EC 4.4.1.11
   H2O + L-Methionine ⇌ NH3 + 2-Oxobutyrate + MTTL  (cytosol)

9. 5-Methyltetrahydrofolate:L-homocysteine S-methyltransferase, EC 2.1.1.13, 2.1.1.14
   5-Methyltetrahydrofolate + Homocysteine → L-Methionine + Tetrahydrofolate  (cytosol)

10. O-Acetyl-L-homoserine acetate-lyase (adding methanethiol), EC 2.5.1.49
   H2S2O3 + O-Acetyl-L-homoserine + trdrd → Acetate + Sulfite + Homocysteine + trdox  (cytosol)

11. Succinyl-CoA:L-homoserine O-succinyltransferase, EC 2.3.1.46
   Succinyl-CoA + L-Homoserine → CoA + O-Succinyl-L-homoserine  (cytosol)

12. O-Succinyl-L-homoserine succinate-lyase (adding cysteine), EC 2.5.1.48, 4.2.99.9
   H2O + O-Succinyl-L-homoserine → NH3 + Succinate + H+ + 2-Oxobutyrate  (cytosol)

13. O-Succinyl-L-homoserine succinate-lyase (adding cysteine), EC 2.5.1.48, 4.2.99.9, 2.5.1.-
   H2S + O-Succinyl-L-homoserine → Succinate + H+ + Homocysteine  (cytosol)

14. L-Cystine Lysteine-lyase (deaminating), EC 4.4.1.1, 4.4.1.8
   H2O + L-Cystine ⇌ NH3 + Pyruvate + Thiocysteine  (cytosol)

15. (R)-2-Hydroxyacid:NAD+ oxidoreductase, EC 1.1.1.272
   NADH + H+ + 3-Sulfopyruvate → NAD + (S)-3-Sulfolactate  (cytosol)

16. L-cysteate bisulfite-lyase (deaminating), EC 4.4.1.25
   H2O + L-Cysteate → NH3 + Pyruvate + Sulfite  (cytosol)

17. L-Cysteine L-homocysteine-lyase (deaminating), EC 4.1.99.1, 4.4.1.1, 4.4.1.8
   H2O + L-Cysteine → NH3 + Pyruvate + H2S  (cytosol)

18. O3-Acetyl-L-serine acetate-lyase (adding hydrogen sulfide), EC 2.5.1.47, 2.5.1.65, 4.2.99.8
   H2S + O-Acetyl-L-serine → Acetate + H+ + L-Cysteine  (cytosol)

19. L-Cysteine:oxygen oxidoreductase, EC 1.13.11.20
   O2 + L-Cysteine → H+ + 3-Sulfinoalanine  (cytosol)

Subsystem: Cysteine and methionine metabolism